Organism: Mesomycoplasma hyopneumoniae 168. Proteins placed by automatic annotation (unreviewed entries).

Member: tRNA (guanine(46)-N(7))-methyltransferase (EC 2.1.1.33). Genes: trmB (MHP168_475, E4QTC2)
  guanosine(46) in tRNA + S-adenosyl-L-methionine = N(7)-methylguanosine(46) in tRNA + S-adenosyl-L-homocysteine [RHEA:42708]

Pathway: N(7)-methylguanine-tRNA biosynthesis (trna modification) in Mesomycoplasma hyopneumoniae 168.
